Nitrogen metabolism in Metarhizium acridum CQMa 102

Class: Energy metabolism. Proteins placed by automatic annotation (unreviewed entries).

Member: glutamate synthase (NADH) (EC 1.4.1.14). Genes: MAC_00032 (E9DRV9)
  2 L-glutamate + NAD(+) = L-glutamine + 2-oxoglutarate + NADH + H(+) [RHEA:13753]
